D-Amino acid metabolism - Rhodococcus ruber
KEGG pathway rrz00470
Organism: Rhodococcus ruber (Prokaryotes > Bacteria > Actinomycetota > Rhodococcus)
Genes are placed on KEGG's reference pathway by orthology. The organism may not use every step.
Class: Metabolism > Metabolism of other amino acids

Reactions:
* L-Alanine <=> D-Alanine (R00401, EC 5.1.1.1). Catalysed by alanine racemase: CS378_07500.
* D-Alanine => D-Alanyl-D-alanine. ATP + 2 D-Alanine <=> ADP + Orthophosphate + D-Alanyl-D-alanine (R01150, EC 6.3.2.4). Catalysed by D-alanine-D-alanine ligase: CS378_05845.
* D-Glutamine => D-Glutamate. D-Glutamine + H2O <=> D-Glutamate + Ammonia (R01579, EC 3.5.1.2). Catalysed by phosphoribosylformylglycinamidine synthase subunit PurQ / glutaminase: CS378_20615.
* D-Glutamate => UDP-N-acetylmuramoyl-L-alanyl-D-glutamate. ATP + UDP-N-acetylmuramoyl-L-alanine + D-Glutamate <=> ADP + Orthophosphate + UDP-N-acetylmuramoyl-L-alanyl-D-glutamate (R02783, EC 6.3.2.9). Catalysed by UDP-N-acetylmuramoylalanine--D-glutamate ligase: CS378_05000.
* N-Acetyl-D-glutamate <=> N-Acetyl-L-glutamate (R13097, EC 5.1.1.25). Catalysed by L-Ala-D/L-Glu epimerase / N-acetyl-D-glutamate racemase: CS378_11915, CS378_23885.
* L-Glutamate <=> D-Glutamate (R00260, EC 5.1.1.3). Catalysed by glutamate racemase: CS378_08165.
* D-Phenylalanine => Phenylpyruvate. D-Phenylalanine + H2O + Quinone <=> Phenylpyruvate + Ammonia + Hydroquinone (R01374, EC 1.4.5.1). Catalysed by D-amino-acid dehydrogenase: CS378_09420.
* LL-2,6-Diaminoheptanedioate <=> meso-2,6-Diaminoheptanedioate (R02735, EC 5.1.1.7). Catalysed by diaminopimelate epimerase: CS378_01755.
* meso-2,6-Diaminoheptanedioate => L-Lysine. meso-2,6-Diaminoheptanedioate <=> L-Lysine + CO2 (R00451, EC 4.1.1.20). Catalysed by diaminopimelate decarboxylase: lysA (CS378_25105).
